Lysine biosynthesis - Denitratisoma oestradiolicum
KEGG pathway doe00300
Organism: Denitratisoma oestradiolicum (Prokaryotes > Bacteria > Betaproteobacteria > Denitratisoma)
The steps and any description are KEGG's general ones. This genome's genes are matched to them by orthology.
Class: Metabolism > Amino acid metabolism

Lysine biosynthesis, succinyl-DAP pathway, aspartate => lysine (module M00016, complete in this genome):
Step 1: L-Aspartate => 4-Phospho-L-aspartate. ATP + L-Aspartate <=> ADP + 4-Phospho-L-aspartate (R00480, EC 2.7.2.4). Catalysed by aspartate kinase: lysC (DENOEST_2505).
Step 2: 4-Phospho-L-aspartate => L-Aspartate 4-semialdehyde. L-Aspartate 4-semialdehyde + Orthophosphate + NADP+ <=> 4-Phospho-L-aspartate + NADPH + H+ (R02291, EC 1.2.1.11). Catalysed by aspartate-semialdehyde dehydrogenase: asd (DENOEST_0740).
Step 3: L-Aspartate 4-semialdehyde => (2S,4S)-4-Hydroxy-2,3,4,5-tetrahydrodipicolinate. L-Aspartate 4-semialdehyde + Pyruvate <=> (2S,4S)-4-Hydroxy-2,3,4,5-tetrahydrodipicolinate + H2O (R10147, EC 4.3.3.7). Catalysed by 4-hydroxy-tetrahydrodipicolinate synthase: dapA (DENOEST_1315).
Step 4: (2S,4S)-4-Hydroxy-2,3,4,5-tetrahydrodipicolinate => 2,3,4,5-Tetrahydrodipicolinate. 2,3,4,5-Tetrahydrodipicolinate + NAD+ + H2O <=> (2S,4S)-4-Hydroxy-2,3,4,5-tetrahydrodipicolinate + NADH + H+ (R04198, EC 1.17.1.8). Catalysed by 4-hydroxy-tetrahydrodipicolinate reductase: dapB (DENOEST_2338). Alternatively: 2,3,4,5-Tetrahydrodipicolinate + NADP+ + H2O <=> (2S,4S)-4-Hydroxy-2,3,4,5-tetrahydrodipicolinate + NADPH + H+ (R04199, EC 1.17.1.8). Catalysed by 4-hydroxy-tetrahydrodipicolinate reductase: dapB.
Step 5: 2,3,4,5-Tetrahydrodipicolinate => N-Succinyl-2-L-amino-6-oxoheptanedioate. Succinyl-CoA + 2,3,4,5-Tetrahydrodipicolinate + H2O <=> CoA + N-Succinyl-2-L-amino-6-oxoheptanedioate (R04365, EC 2.3.1.117). Catalysed by 2,3,4,5-tetrahydropyridine-2,6-dicarboxylate N-succinyltransferase: dapD (DENOEST_2301).
Step 6: N-Succinyl-2-L-amino-6-oxoheptanedioate <=> N-Succinyl-LL-2,6-diaminoheptanedioate. N-Succinyl-LL-2,6-diaminoheptanedioate + 2-Oxoglutarate <=> N-Succinyl-2-L-amino-6-oxoheptanedioate + L-Glutamate (R04475, EC 2.6.1.17). Catalysed by acetylornithine/N-succinyldiaminopimelate aminotransferase: argD (DENOEST_0714); N-succinyldiaminopimelate aminotransferase: DENOEST_2300.
Step 7: N-Succinyl-LL-2,6-diaminoheptanedioate => LL-2,6-Diaminoheptanedioate. N-Succinyl-LL-2,6-diaminoheptanedioate + H2O <=> Succinate + LL-2,6-Diaminoheptanedioate (R02734, EC 3.5.1.18). Catalysed by succinyl-diaminopimelate desuccinylase: dapE (DENOEST_2303).
Step 8: LL-2,6-Diaminoheptanedioate <=> meso-2,6-Diaminoheptanedioate (R02735, EC 5.1.1.7). Catalysed by diaminopimelate epimerase: dapF (DENOEST_3534).
Step 9: meso-2,6-Diaminoheptanedioate => L-Lysine. meso-2,6-Diaminoheptanedioate <=> L-Lysine + CO2 (R00451, EC 4.1.1.20). Catalysed by diaminopimelate decarboxylase: lysA (DENOEST_2634).

Further reactions:
meso-2,6-Diaminoheptanedioate => UDP-N-acetylmuramoyl-L-alanyl-gamma-D-glutamyl-meso-2,6-diaminopimelate. ATP + UDP-N-acetylmuramoyl-L-alanyl-D-glutamate + meso-2,6-Diaminoheptanedioate <=> ADP + Orthophosphate + UDP-N-acetylmuramoyl-L-alanyl-gamma-D-glutamyl-meso-2,6-diaminopimelate (R02788, EC 6.3.2.13). Catalysed by UDP-N-acetylmuramoyl-L-alanyl-D-glutamate--2,6-diaminopimelate ligase: murE (DENOEST_3090).
UDP-N-acetylmuramoyl-L-alanyl-gamma-D-glutamyl-meso-2,6-diaminopimelate => UDP-N-acetylmuramoyl-L-alanyl-D-glutamyl-6-carboxy-L-lysyl-D-alanyl-D-alanine. ATP + UDP-N-acetylmuramoyl-L-alanyl-gamma-D-glutamyl-meso-2,6-diaminopimelate + D-Alanyl-D-alanine <=> ADP + Orthophosphate + UDP-N-acetylmuramoyl-L-alanyl-D-glutamyl-6-carboxy-L-lysyl-D-alanyl-D-alanine (R04617, EC 6.3.2.10). Catalysed by UDP-N-acetylmuramoyl-tripeptide--D-alanyl-D-alanine ligase: murF (DENOEST_3089).
L-Homoserine <=> L-Aspartate 4-semialdehyde. L-Homoserine + NAD+ <=> L-Aspartate 4-semialdehyde + NADH + H+ (R01773, EC 1.1.1.3). Catalysed by homoserine dehydrogenase: hom (DENOEST_2057).
L-Homoserine <=> L-Aspartate 4-semialdehyde. L-Homoserine + NADP+ <=> L-Aspartate 4-semialdehyde + NADPH + H+ (R01775, EC 1.1.1.3). Catalysed by homoserine dehydrogenase: hom.

Modules complete in this genome:
Lysine biosynthesis, succinyl-DAP pathway, aspartate => lysine (M00016)
